Glycolysis / Gluconeogenesis - Rahnella aquatilis CIP 78.65 = ATCC 33071
KEGG pathway raq00010
Organism: Rahnella aquatilis CIP 78.65 = ATCC 33071 (Prokaryotes > Bacteria > Enterobacteria > Rahnella)
The steps and any description are KEGG's general ones. This genome's genes are matched to them by orthology.
Class: Metabolism > Carbohydrate metabolism

Glycolysis is the process of converting glucose into pyruvate and generating small amounts of ATP (energy) and NADH (reducing power). It is a central pathway that produces important precursor metabolites: six-carbon compounds of glucose-6P and fructose-6P and three-carbon compounds of glycerone-P, glyceraldehyde-3P, glycerate-3P, phosphoenolpyruvate, and pyruvate. Acetyl-CoA, another important precursor metabolite, is produced by oxidative decarboxylation of pyruvate. When the enzyme genes of this pathway are examined in completely sequenced genomes, the reaction steps of three-carbon compounds from glycerone-P to pyruvate form a conserved core module, which is found in almost all organisms and which sometimes contains operon structures in bacterial genomes. Gluconeogenesis is a synthesis pathway of glucose from noncarbohydrate precursors. It is essentially a reversal of glycolysis with minor variations of alternative paths.

## Glycolysis (Embden-Meyerhof pathway), glucose => pyruvate (module M00001, complete in this genome)
(1) alpha-D-Glucose => alpha-D-Glucose 6-phosphate. ATP + alpha-D-Glucose <=> ADP + alpha-D-Glucose 6-phosphate (R01786, EC 2.7.1.2). Catalysed by glucokinase: Rahaq2_1208.
(2) alpha-D-Glucose 6-phosphate <=> D-Fructose 6-phosphate (R13199, EC 5.3.1.9). Catalysed by glucose-6-phosphate isomerase: Rahaq2_4202.
(3) D-Fructose 6-phosphate => D-Fructose 1,6-bisphosphate. ATP + D-Fructose 6-phosphate <=> ADP + D-Fructose 1,6-bisphosphate (R00756, EC 2.7.1.11). Catalysed by 6-phosphofructokinase 1: Rahaq2_4444.
(4) D-Fructose 1,6-bisphosphate <=> Glycerone phosphate + D-Glyceraldehyde 3-phosphate (R01068, EC 4.1.2.13). Catalysed by fructose-bisphosphate aldolase, class II: Rahaq2_3598; fructose-bisphosphate aldolase, class I: Rahaq2_4960.
(5) Glycerone phosphate <=> D-Glyceraldehyde 3-phosphate. D-Glyceraldehyde 3-phosphate <=> Glycerone phosphate (R01015, EC 5.3.1.1). Catalysed by triosephosphate isomerase (TIM): Rahaq2_4442.
(6) D-Glyceraldehyde 3-phosphate <=> 3-Phospho-D-glyceroyl phosphate. D-Glyceraldehyde 3-phosphate + Orthophosphate + NAD+ <=> 3-Phospho-D-glyceroyl phosphate + NADH + H+ (R01061, EC 1.2.1.12). Catalysed by glyceraldehyde 3-phosphate dehydrogenase (phosphorylating): Rahaq2_2182, Rahaq2_2332.
(7) 3-Phospho-D-glyceroyl phosphate <=> 3-Phospho-D-glycerate. ATP + 3-Phospho-D-glycerate <=> ADP + 3-Phospho-D-glyceroyl phosphate (R01512, EC 2.7.2.3). Catalysed by phosphoglycerate kinase: Rahaq2_3599.
(8) 3-Phospho-D-glycerate <=> 2-Phospho-D-glycerate. 2-Phospho-D-glycerate <=> 3-Phospho-D-glycerate (R01518, EC 5.4.2.11, 5.4.2.12). Catalysed by 2,3-bisphosphoglycerate-dependent phosphoglycerate mutase: Rahaq2_3154; 2,3-bisphosphoglycerate-independent phosphoglycerate mutase: Rahaq2_4454; 2,3-bisphosphoglycerate-dependent phosphoglycerate mutase: Rahaq2_0617, Rahaq2_3901.
(9) 2-Phospho-D-glycerate <=> Phosphoenolpyruvate. 2-Phospho-D-glycerate <=> Phosphoenolpyruvate + H2O (R00658, EC 4.2.1.11). Catalysed by enolase 1/2/3: Rahaq2_0683.
(10) Phosphoenolpyruvate => Pyruvate. ATP + Pyruvate <=> ADP + Phosphoenolpyruvate (R00200, EC 2.7.1.40). Catalysed by pyruvate kinase: Rahaq2_2141, Rahaq2_2822.

## Gluconeogenesis, oxaloacetate => fructose-6P (module M00003, complete in this genome)
(1) Oxaloacetate => Phosphoenolpyruvate. ATP + Oxaloacetate <=> ADP + Phosphoenolpyruvate + CO2 (R00341, EC 4.1.1.49). Catalysed by phosphoenolpyruvate carboxykinase (ATP): Rahaq2_0276.
(2) Phosphoenolpyruvate <=> 2-Phospho-D-glycerate. Reaction R00658 (Rahaq2_0683), as in step 9 of module M00001.
(3) 2-Phospho-D-glycerate <=> 3-Phospho-D-glycerate. Reaction R01518 (Rahaq2_3154, Rahaq2_4454, Rahaq2_0617, Rahaq2_3901), as in step 8 of module M00001.
(4) 3-Phospho-D-glycerate <=> 3-Phospho-D-glyceroyl phosphate. Reaction R01512 (Rahaq2_3599), as in step 7 of module M00001.
(5) 3-Phospho-D-glyceroyl phosphate <=> D-Glyceraldehyde 3-phosphate. Reaction R01061 (Rahaq2_2182, Rahaq2_2332), as in step 6 of module M00001.
(6) D-Glyceraldehyde 3-phosphate <=> Glycerone phosphate. Reaction R01015 (Rahaq2_4442), as in step 5 of module M00001.
(7) Glycerone phosphate + D-Glyceraldehyde 3-phosphate <=> D-Fructose 1,6-bisphosphate. Reaction R01068 (Rahaq2_3598, Rahaq2_4960), as in step 4 of module M00001.
(8) D-Fructose 1,6-bisphosphate => D-Fructose 6-phosphate. D-Fructose 1,6-bisphosphate + H2O <=> D-Fructose 6-phosphate + Orthophosphate (R00762, EC 3.1.3.11). Catalysed by fructose-1,6-bisphosphatase II: Rahaq2_4437; fructose-1,6-bisphosphatase I: Rahaq2_0487.

## Pyruvate oxidation, pyruvate => acetyl-CoA (module M00307, complete in this genome)
(1) Pyruvate + Thiamin diphosphate => 2-(alpha-Hydroxyethyl)thiamine diphosphate. Pyruvate + Thiamin diphosphate <=> 2-(alpha-Hydroxyethyl)thiamine diphosphate + CO2 (R00014, EC 1.2.4.1). Catalysed by pyruvate dehydrogenase E1 component: Rahaq2_3801.
(2) 2-(alpha-Hydroxyethyl)thiamine diphosphate + Enzyme N6-(lipoyl)lysine <=> [Dihydrolipoyllysine-residue acetyltransferase] S-acetyldihydrolipoyllysine + Thiamin diphosphate (R03270, EC 1.2.4.1). Catalysed by pyruvate dehydrogenase E1 component: Rahaq2_3801.
(3) [Dihydrolipoyllysine-residue acetyltransferase] S-acetyldihydrolipoyllysine <=> Acetyl-CoA + Enzyme N6-(dihydrolipoyl)lysine. Acetyl-CoA + Enzyme N6-(dihydrolipoyl)lysine <=> CoA + [Dihydrolipoyllysine-residue acetyltransferase] S-acetyldihydrolipoyllysine (R02569, EC 2.3.1.12). Catalysed by pyruvate dehydrogenase E2 component (dihydrolipoyllysine-residue acetyltransferase): Rahaq2_3800.
- Alternative to steps 1-3: Pyruvate => Acetyl-CoA. Pyruvate + CoA + NAD+ <=> Acetyl-CoA + CO2 + NADH + H+ (R00209, EC 1.2.1.104). Catalysed by pyruvate dehydrogenase E1 component: Rahaq2_3801; dihydrolipoyl dehydrogenase: Rahaq2_3799; pyruvate dehydrogenase E2 component (dihydrolipoyllysine-residue acetyltransferase): Rahaq2_3800. Alternatively: 2 Reduced ferredoxin + Acetyl-CoA + CO2 + 2 H+ <=> 2 Oxidized ferredoxin + Pyruvate + CoA (R01196, EC 1.2.7.1). Catalysed by pyruvate-ferredoxin/flavodoxin oxidoreductase: Rahaq2_2237, Rahaq2_5091. Alternatively: Pyruvate + CoA + Oxidized flavodoxin <=> Acetyl-CoA + CO2 + Reduced flavodoxin (R10866, EC 1.2.8.1). Catalysed by pyruvate-ferredoxin/flavodoxin oxidoreductase: Rahaq2_2237, Rahaq2_5091.
(4) Enzyme N6-(dihydrolipoyl)lysine <=> Enzyme N6-(lipoyl)lysine. Enzyme N6-(dihydrolipoyl)lysine + NAD+ <=> Enzyme N6-(lipoyl)lysine + NADH + H+ (R07618, EC 1.8.1.4). Catalysed by dihydrolipoyl dehydrogenase: Rahaq2_3799.

## Further reactions
- alpha-D-Glucose <=> beta-D-Glucose (R01602, EC 5.1.3.3). Catalysed by aldose 1-epimerase: Rahaq2_3152.
- beta-D-Glucose => beta-D-Glucose 6-phosphate. ATP + beta-D-Glucose <=> ADP + beta-D-Glucose 6-phosphate (R01600, EC 2.7.1.2). Catalysed by glucokinase: Rahaq2_1208.
- alpha-D-Glucose 6-phosphate <=> beta-D-Glucose 6-phosphate (R02739, EC 5.1.3.15, 5.3.1.9). Catalysed by glucose-6-phosphate 1-epimerase: Rahaq2_2181; glucose-6-phosphate isomerase: Rahaq2_4202.
- alpha-D-Glucose 6-phosphate <=> beta-D-Fructose 6-phosphate (R02740, EC 5.3.1.9). Catalysed by glucose-6-phosphate isomerase: Rahaq2_4202.
- Pyruvate <=> Phosphoenolpyruvate. ATP + Pyruvate + H2O <=> AMP + Phosphoenolpyruvate + Orthophosphate (R00199, EC 2.7.9.2). Catalysed by pyruvate, water dikinase: Rahaq2_2836.
- Acetate => Acetyl-CoA. ATP + Acetate + CoA <=> AMP + Diphosphate + Acetyl-CoA (R00235, EC 6.2.1.1). Catalysed by acetyl-CoA synthetase: Rahaq2_0411.
- Acetaldehyde <=> Acetate. Acetaldehyde + NADP+ + H2O <=> Acetate + NADPH + H+ (R00711, EC 1.2.1.-). Catalysed by aldehyde dehydrogenase: Rahaq2_0055.
- Ethanol <=> Acetaldehyde. Ethanol + NADP+ <=> Acetaldehyde + NADPH + H+ (R00746, EC 1.1.1.2). Catalysed by alcohol/geraniol dehydrogenase (NADP+): Rahaq2_0663; alcohol dehydrogenase (NADP+): Rahaq2_2104, Rahaq2_2637.
- Ethanol <=> Acetaldehyde. Ethanol + NAD+ <=> Acetaldehyde + NADH + H+ (R00754, EC 1.1.1.1). Catalysed by S-(hydroxymethyl)glutathione dehydrogenase / alcohol dehydrogenase: Rahaq2_1468; acetaldehyde dehydrogenase / alcohol dehydrogenase: Rahaq2_2033; alcohol dehydrogenase, propanol-preferring: Rahaq2_2894; alcohol dehydrogenase: Rahaq2_3948.
- D-Glucose 1-phosphate => alpha-D-Glucose. D-Glucose 1-phosphate + H2O <=> alpha-D-Glucose + Orthophosphate (R00947, EC 3.1.3.10). Catalysed by glucose-1-phosphatase: Rahaq2_3498; glucose-1-phosphatase: Rahaq2_4501.
- D-Glucose 1-phosphate <=> alpha-D-Glucose 6-phosphate (R00959, EC 5.4.2.2). Catalysed by phosphoglucomutase: Rahaq2_3203.
- D-Glucose => alpha-D-Glucose 6-phosphate. Protein N(pi)-phospho-L-histidine + D-Glucose <=> Protein histidine + alpha-D-Glucose 6-phosphate (R02738, EC 2.7.1.199). Catalysed by sugar PTS system EIIA component: Rahaq2_1174; glucose PTS system EIICB or EIICBA component: Rahaq2_2969; maltose/glucose PTS system EIICB component: Rahaq2_0859, Rahaq2_2292.
- Salicin => Salicin 6-phosphate. Protein N(pi)-phospho-L-histidine + Salicin <=> Protein histidine + Salicin 6-phosphate (R04394, EC 2.7.1.-). Catalysed by beta-glucoside (arbutin/salicin/cellobiose) PTS system EIICB component: Rahaq2_2226; sugar PTS system EIIA component: Rahaq2_1174.
- Salicin 6-phosphate => beta-D-Glucose 6-phosphate. Salicin 6-phosphate + H2O <=> Salicyl alcohol + beta-D-Glucose 6-phosphate (R05134, EC 3.2.1.86). Catalysed by 6-phospho-beta-glucosidase: Rahaq2_4645; 6-phospho-beta-glucosidase: Rahaq2_0217, Rahaq2_0870, Rahaq2_1804, Rahaq2_2227, Rahaq2_3993.
- Arbutin => Arbutin 6-phosphate. Protein N(pi)-phospho-L-histidine + Arbutin <=> Protein histidine + Arbutin 6-phosphate (R05132, EC 2.7.1.-). Catalysed by beta-glucoside (arbutin/salicin/cellobiose) PTS system EIICB component: Rahaq2_2226; sugar PTS system EIIA component: Rahaq2_1174.
- Arbutin 6-phosphate => beta-D-Glucose 6-phosphate. Arbutin 6-phosphate + H2O <=> Hydroquinone + beta-D-Glucose 6-phosphate (R05133, EC 3.2.1.86). Catalysed by 6-phospho-beta-glucosidase: Rahaq2_4645; 6-phospho-beta-glucosidase: Rahaq2_0217, Rahaq2_0870, Rahaq2_1804, Rahaq2_2227, Rahaq2_3993.

## Compounds on the reference map, across all species
Pyruvate; Acetyl-CoA; D-Glucose; Acetate; Oxaloacetate; Thiamin diphosphate; Phosphoenolpyruvate; Acetaldehyde; D-Fructose 6-phosphate; D-Glucose 1-phosphate; Glycerone phosphate; D-Glyceraldehyde 3-phosphate; (S)-Lactate; 3-Phospho-D-glycerate; beta-D-Glucose; 3-Phospho-D-glyceroyl phosphate; alpha-D-Glucose; D-Fructose 1,6-bisphosphate; Ethanol; 2-Phospho-D-glycerate; alpha-D-Glucose 6-phosphate; 2,3-Bisphospho-D-glycerate; beta-D-Glucose 6-phosphate; Salicin; 2-(alpha-Hydroxyethyl)thiamine diphosphate; Arbutin; Arbutin 6-phosphate; Salicin 6-phosphate; Enzyme N6-(lipoyl)lysine; Enzyme N6-(dihydrolipoyl)lysine; [Dihydrolipoyllysine-residue acetyltransferase] S-acetyldihydrolipoyllysine

## Modules complete in this genome
- Glycolysis, core module involving three-carbon compounds (M00002)
- Gluconeogenesis, oxaloacetate => fructose-6P (M00003)
- Glycolysis (Embden-Meyerhof pathway), glucose => pyruvate (M00001)
- Pyruvate oxidation, pyruvate => acetyl-CoA (M00307)

## Related pathways
- Citrate cycle (TCA cycle); Pentose phosphate pathway; Starch and sucrose metabolism; Pyruvate metabolism; Propanoate metabolism
